Protoheme biosynthesis in Gymnodinialimonas ceratoperidinii

Class: Porphyrin-containing compound metabolism. Proteins placed by automatic annotation (unreviewed entries).

Sub-pathway: protoheme from protoporphyrin-IX
Step 1 of 1: protoporphyrin ferrochelatase (EC 4.98.1.1); coproporphyrin ferrochelatase (EC 4.99.1.9). Genes: hemH (KYE46_02160, A0A8F6TYM6)
  heme b + 2 H(+) = protoporphyrin IX + Fe(2+) [RHEA:22584]
  Fe-coproporphyrin III + 2 H(+) = coproporphyrin III + Fe(2+) [RHEA:49572]
